# Folate transport and metabolism - Streptomyces platensis
KEGG pathway spla04981
Organism: Streptomyces platensis (Prokaryotes > Bacteria > Actinomycetota > Streptomyces)
Derived from the reference map by orthology, which does not show that the pathway is active here.
Only part of this genome's gene assignments is listed here.
Class: Organismal Systems > Digestive system

Genes:
- CP981_33150: homocysteine S-methyltransferase [K00547; EC 2.1.1.10]
- metH (CP981_08020): methionine synthase [K00548; EC 2.1.1.13]
- CP981_06775: thymidylate synthase [K00560; EC 2.1.1.45]
- CP981_24160: serine hydroxymethyltransferase [K00600; EC 2.1.2.1]
- CP981_26600: serine hydroxymethyltransferase [K00600; EC 2.1.2.1]
- CP981_27135: serine hydroxymethyltransferase [K00600; EC 2.1.2.1]
- CP981_16305: 5-formyltetrahydrofolate cyclo-ligase [K01934; EC 6.3.3.2]
